Organism: Zea mays

Ligands in cell-cell communication lists:
B6U4D1: listed by PlantPhoneDB; from orthologs

Receptor: LOC100381650